A KEGG organism pathway
Organism: Corynebacterium testudinoris (Prokaryotes > Bacteria > Actinomycetota > Corynebacterium)
Derived from the reference map by orthology, which does not show that the pathway is active here.

[Reaction sequence 1]
(1) L-Aspartate => 4-Phospho-L-aspartate. ATP + L-Aspartate <=> ADP + 4-Phospho-L-aspartate (R00480, EC 2.7.2.4). Catalysed by aspartate kinase: lysC (CTEST_01060).
(2) 4-Phospho-L-aspartate => L-Aspartate 4-semialdehyde. L-Aspartate 4-semialdehyde + Orthophosphate + NADP+ <=> 4-Phospho-L-aspartate + NADPH + H+ (R02291, EC 1.2.1.11). Catalysed by aspartate-semialdehyde dehydrogenase: asd (CTEST_01065).
(3) L-Aspartate 4-semialdehyde => (2S,4S)-4-Hydroxy-2,3,4,5-tetrahydrodipicolinate. L-Aspartate 4-semialdehyde + Pyruvate <=> (2S,4S)-4-Hydroxy-2,3,4,5-tetrahydrodipicolinate + H2O (R10147, EC 4.3.3.7). Catalysed by 4-hydroxy-tetrahydrodipicolinate synthase: dapA (CTEST_07940), dapA1 (CTEST_11460).
(4) (2S,4S)-4-Hydroxy-2,3,4,5-tetrahydrodipicolinate => 2,3,4,5-Tetrahydrodipicolinate. 2,3,4,5-Tetrahydrodipicolinate + NAD+ + H2O <=> (2S,4S)-4-Hydroxy-2,3,4,5-tetrahydrodipicolinate + NADH + H+ (R04198, EC 1.17.1.8). Catalysed by 4-hydroxy-tetrahydrodipicolinate reductase: dapB (CTEST_07950). Alternatively: 2,3,4,5-Tetrahydrodipicolinate + NADP+ + H2O <=> (2S,4S)-4-Hydroxy-2,3,4,5-tetrahydrodipicolinate + NADPH + H+ (R04199, EC 1.17.1.8). Catalysed by 4-hydroxy-tetrahydrodipicolinate reductase: dapB.
(5) 2,3,4,5-Tetrahydrodipicolinate => N-Succinyl-2-L-amino-6-oxoheptanedioate. Succinyl-CoA + 2,3,4,5-Tetrahydrodipicolinate + H2O <=> CoA + N-Succinyl-2-L-amino-6-oxoheptanedioate (R04365, EC 2.3.1.117). Catalysed by 2,3,4,5-tetrahydropyridine-2,6-dicarboxylate N-succinyltransferase: dapD (CTEST_04850), CTEST_04860.
(6) N-Succinyl-2-L-amino-6-oxoheptanedioate <=> N-Succinyl-LL-2,6-diaminoheptanedioate. N-Succinyl-LL-2,6-diaminoheptanedioate + 2-Oxoglutarate <=> N-Succinyl-2-L-amino-6-oxoheptanedioate + L-Glutamate (R04475, EC 2.6.1.17). Catalysed by acetylornithine/N-succinyldiaminopimelate aminotransferase: argD (CTEST_06150); N-succinyldiaminopimelate aminotransferase: dapC (CTEST_03470).
(7) N-Succinyl-LL-2,6-diaminoheptanedioate => LL-2,6-Diaminoheptanedioate. N-Succinyl-LL-2,6-diaminoheptanedioate + H2O <=> Succinate + LL-2,6-Diaminoheptanedioate (R02734, EC 3.5.1.18). Catalysed by succinyl-diaminopimelate desuccinylase: dapE (CTEST_04865).
(8) LL-2,6-Diaminoheptanedioate <=> meso-2,6-Diaminoheptanedioate (R02735, EC 5.1.1.7). Catalysed by diaminopimelate epimerase: dapF (CTEST_07810).
(9) meso-2,6-Diaminoheptanedioate => L-Lysine. meso-2,6-Diaminoheptanedioate <=> L-Lysine + CO2 (R00451, EC 4.1.1.20). Catalysed by diaminopimelate decarboxylase: lysA (CTEST_05195).

[Further reactions]
* L-2-Amino-6-oxoheptanedioate <=> meso-2,6-Diaminoheptanedioate. meso-2,6-Diaminoheptanedioate + NADP+ + H2O <=> L-2-Amino-6-oxoheptanedioate + Ammonia + NADPH + H+ (R02755, EC 1.4.1.16). Catalysed by diaminopimelate dehydrogenase: ddh (CTEST_11385).
* meso-2,6-Diaminoheptanedioate => UDP-N-acetylmuramoyl-L-alanyl-gamma-D-glutamyl-meso-2,6-diaminopimelate. ATP + UDP-N-acetylmuramoyl-L-alanyl-D-glutamate + meso-2,6-Diaminoheptanedioate <=> ADP + Orthophosphate + UDP-N-acetylmuramoyl-L-alanyl-gamma-D-glutamyl-meso-2,6-diaminopimelate (R02788, EC 6.3.2.13). Catalysed by UDP-N-acetylmuramoyl-L-alanyl-D-glutamate--2,6-diaminopimelate ligase: murE (CTEST_08950).
* UDP-N-acetylmuramoyl-L-alanyl-gamma-D-glutamyl-meso-2,6-diaminopimelate => UDP-N-acetylmuramoyl-L-alanyl-D-glutamyl-6-carboxy-L-lysyl-D-alanyl-D-alanine. ATP + UDP-N-acetylmuramoyl-L-alanyl-gamma-D-glutamyl-meso-2,6-diaminopimelate + D-Alanyl-D-alanine <=> ADP + Orthophosphate + UDP-N-acetylmuramoyl-L-alanyl-D-glutamyl-6-carboxy-L-lysyl-D-alanyl-D-alanine (R04617, EC 6.3.2.10). Catalysed by UDP-N-acetylmuramoyl-tripeptide--D-alanyl-D-alanine ligase: murF (CTEST_08945).
* L-Homoserine <=> L-Aspartate 4-semialdehyde. L-Homoserine + NAD+ <=> L-Aspartate 4-semialdehyde + NADH + H+ (R01773, EC 1.1.1.3). Catalysed by homoserine dehydrogenase: hom (CTEST_05200).
* L-Homoserine <=> L-Aspartate 4-semialdehyde. L-Homoserine + NADP+ <=> L-Aspartate 4-semialdehyde + NADPH + H+ (R01775, EC 1.1.1.3). Catalysed by homoserine dehydrogenase: hom.

[Compounds on the reference map, across all species]
Acetyl-CoA; 2-Oxoglutarate; L-Lysine; L-Aspartate; L-Homoserine; 2-Oxoadipate; L-Aspartate 4-semialdehyde; N6-(L-1,3-Dicarboxypropyl)-L-lysine; LL-2,6-Diaminoheptanedioate; meso-2,6-Diaminoheptanedioate; L-2-Aminoadipate; (R)-2-Hydroxybutane-1,2,4-tricarboxylate; 4-Phospho-L-aspartate; L-2-Amino-6-oxoheptanedioate; 2,3,4,5-Tetrahydrodipicolinate; (Z)-But-1-ene-1,2,4-tricarboxylate; L-2-Aminoadipate 6-semialdehyde; N6-Acetyl-LL-2,6-diaminoheptanedioate; N-Succinyl-LL-2,6-diaminoheptanedioate; N-Succinyl-2-L-amino-6-oxoheptanedioate; UDP-N-acetylmuramoyl-L-alanyl-gamma-D-glutamyl-meso-2,6-diaminopimelate; UDP-N-acetylmuramoyl-L-alanyl-D-glutamyl-6-carboxy-L-lysyl-D-alanyl-D-alanine; alpha-Aminoadipoyl-S-acyl enzyme; N-Acetyl-L-2-amino-6-oxopimelate; L-2-Aminoadipate adenylate; Homoisocitrate; L-Pyrrolysine; LysW-gamma-L-alpha-aminoadipate; LysW-gamma-L-alpha-aminoadipyl 6-phosphate; LysW-gamma-L-alpha-aminoadipate 6-semialdehyde; LysW-gamma-L-lysine; (2S,4S)-4-Hydroxy-2,3,4,5-tetrahydrodipicolinate; (2R,3R)-3-Methylornithine; (2R,3R)-3-Methylornithinyl-N6-lysine; (2R,3R)-3-Methylglutamyl-5-semialdehyde-N6-lysine

This pathway is Lysine biosynthesis - Corynebacterium testudinoris.
KEGG pathway cted00300
Class: Metabolism > Amino acid metabolism

[Modules complete in this genome]
* Lysine biosynthesis, DAP dehydrogenase pathway, aspartate => lysine (M00526)
* Lysine biosynthesis, succinyl-DAP pathway, aspartate => lysine (M00016)

[Related pathways]
* Glycolysis / Gluconeogenesis; Citrate cycle (TCA cycle); Alanine, aspartate and glutamate metabolism; Glycine, serine and threonine metabolism; Lysine degradation; Peptidoglycan biosynthesis; Pyruvate metabolism
